Organism: Homo sapiens

Components:
NHLH2 (Helix-loop-helix protein 2, UniProt Q02577)
CCDC71L (Coiled-coil domain-containing protein 71L, UniProt Q8N9Z2)

hu.MAP: huMAP3_08729.1
Evidence: machine learning method evidence used in automatic assertion (ECO:0008004)

Complex: Predicted complex CCDC71L-NHLH2
Complex Portal accession: CPX-24640